Photobacterium_phosphoreum_S17_bc13__testmultiplegenomes.RAST.fbamodel (TheMEMOLab/SalmonMicrobialGenomeAtlas_SMGA): Alanine, aspartate and glutamate metabolism
Organism: Photobacterium phosphoreum
21 reactions and 34 genes.
The model file names no subsystems; reactions are grouped by the subsystem or pathway that their identifiers have in BiGG, VMH, KEGG or MetaCyc, so a group may be only a fragment of its pathway.

1. Succinate-semialdehyde:NADP+ oxidoreductase (rxn00509_c0), EC 1.2.1.16, 1.2.1.79
   H2O + NADP + 4-Oxobutanoate → NADPH + Succinate + 2 H+  (cytosol_0)
   Genes: Photobacterium_phosphoreum_S17_bc13__testmultiplegenomes.RAST.CDS.968

2. N-Acetyl-L-aspartate amidohydrolase (rxn00345_c0), EC 3.5.1.15
   H2O + N-Acetyl-L-aspartate ⇌ Acetate + L-Aspartate  (cytosol_0)
   Genes: Photobacterium_phosphoreum_S17_bc13__testmultiplegenomes.RAST.CDS.4176

3. L-Aspartic acid:oxygen oxidoreductase (deaminating) (rxn00262_c0), EC 1.4.3.16, 1.4.3.2
   H2O + O2 + L-Aspartate → NH3 + H2O2 + Oxaloacetate  (cytosol_0)
   Genes: Photobacterium_phosphoreum_S17_bc13__testmultiplegenomes.RAST.CDS.1554

4. L-Aspartate:2-oxoglutarate aminotransferase (rxn00260_c0), EC 2.6.1.1
   2-Oxoglutarate + L-Aspartate ⇌ L-Glutamate + Oxaloacetate  (cytosol_0)
   Genes: Photobacterium_phosphoreum_S17_bc13__testmultiplegenomes.RAST.CDS.4107 or Photobacterium_phosphoreum_S17_bc13__testmultiplegenomes.RAST.CDS.102

5. L-Alanine:2-oxoglutarate aminotransferase (rxn00191_c0), EC 2.6.1.2
   2-Oxoglutarate + L-Alanine ⇌ Pyruvate + L-Glutamate  (cytosol_0)
   Genes: Photobacterium_phosphoreum_S17_bc13__testmultiplegenomes.RAST.CDS.1206

6. L-Alanine:glyoxylate aminotransferase (rxn00272_c0), EC 2.6.1.44
   L-Alanine + Glyoxalate ⇌ Pyruvate + Glycine  (cytosol_0)
   Genes: Photobacterium_phosphoreum_S17_bc13__testmultiplegenomes.RAST.CDS.1738 or Photobacterium_phosphoreum_S17_bc13__testmultiplegenomes.RAST.CDS.1739

7. L-Alanine:NAD+ oxidoreductase (deaminating) (rxn00278_c0), EC 1.4.1.1
   H2O + NAD + L-Alanine ⇌ NADH + NH3 + Pyruvate + H+  (cytosol_0)
   Genes: Photobacterium_phosphoreum_S17_bc13__testmultiplegenomes.RAST.CDS.2848 or Photobacterium_phosphoreum_S17_bc13__testmultiplegenomes.RAST.CDS.2849

8. L glutamine D fructose 6 phosphate isomerase deaminating (rxn00555_c0), EC 2.6.1.16
   L-Glutamine + D-fructose-6-phosphate ⇌ L-Glutamate + D-Glucosamine phosphate  (cytosol_0)
   Genes: Photobacterium_phosphoreum_S17_bc13__testmultiplegenomes.RAST.CDS.2048

9. L-Glutamate:NAD+ oxidoreductase (deaminating) (rxn00182_c0), EC 1.4.1.2, 1.4.1.3, 1.4.1.4
   H2O + NAD + L-Glutamate ⇌ NADH + NH3 + 2-Oxoglutarate + H+  (cytosol_0)
   Genes: Photobacterium_phosphoreum_S17_bc13__testmultiplegenomes.RAST.CDS.513

10. L-Glutamate:NADP+ oxidoreductase (deaminating) (rxn00184_c0), EC 1.4.1.3, 1.4.1.4
   H2O + NADP + L-Glutamate ⇌ NADPH + NH3 + 2-Oxoglutarate + H+  (cytosol_0)
   Genes: (Photobacterium_phosphoreum_S17_bc13__testmultiplegenomes.RAST.CDS.4009 or Photobacterium_phosphoreum_S17_bc13__testmultiplegenomes.RAST.CDS.3552 or Photobacterium_phosphoreum_S17_bc13__testmultiplegenomes.RAST.CDS.3105 or Photobacterium_phosphoreum_S17_bc13__testmultiplegenomes.RAST.CDS.2479 or Photobacterium_phosphoreum_S17_bc13__testmultiplegenomes.RAST.CDS.2477) or (Photobacterium_phosphoreum_S17_bc13__testmultiplegenomes.RAST.CDS.2478 or Photobacterium_phosphoreum_S17_bc13__testmultiplegenomes.RAST.CDS.2476)

11. L-Glutamate:NADP+ oxidoreductase (transaminating) (rxn00085_c0), EC 1.4.1.13
   NADP + 2 L-Glutamate ⇌ NADPH + 2-Oxoglutarate + L-Glutamine + H+  (cytosol_0)
   Genes: (Photobacterium_phosphoreum_S17_bc13__testmultiplegenomes.RAST.CDS.3105 or Photobacterium_phosphoreum_S17_bc13__testmultiplegenomes.RAST.CDS.2477 or Photobacterium_phosphoreum_S17_bc13__testmultiplegenomes.RAST.CDS.2479 or Photobacterium_phosphoreum_S17_bc13__testmultiplegenomes.RAST.CDS.3552 or Photobacterium_phosphoreum_S17_bc13__testmultiplegenomes.RAST.CDS.4009) and (Photobacterium_phosphoreum_S17_bc13__testmultiplegenomes.RAST.CDS.2478 or Photobacterium_phosphoreum_S17_bc13__testmultiplegenomes.RAST.CDS.2476)

12. L-aspartate:L-glutamine amido-ligase (AMP-forming) (rxn00416_c0), EC 6.3.5.4
   H2O + ATP + L-Aspartate + L-Glutamine → PPi + AMP + L-Glutamate + 2 H+ + L-Asparagine  (cytosol_0)
   Genes: Photobacterium_phosphoreum_S17_bc13__testmultiplegenomes.RAST.CDS.2897

13. L-Glutamate:ammonia ligase (ADP-forming) (rxn00187_c0), EC 6.3.1.2
   ATP + NH3 + L-Glutamate → ADP + Phosphate + L-Glutamine + H+  (cytosol_0)
   Genes: Photobacterium_phosphoreum_S17_bc13__testmultiplegenomes.RAST.CDS.2138

14. L-Glutamine amidohydrolase (rxn00189_c0), EC 3.5.1.2, 3.5.1.38, 6.3.5.4
   H2O + L-Glutamine → NH3 + L-Glutamate  (cytosol_0)
   Genes: (Photobacterium_phosphoreum_S17_bc13__testmultiplegenomes.RAST.CDS.1611 or Photobacterium_phosphoreum_S17_bc13__testmultiplegenomes.RAST.CDS.1492) or Photobacterium_phosphoreum_S17_bc13__testmultiplegenomes.RAST.CDS.2527 or Photobacterium_phosphoreum_S17_bc13__testmultiplegenomes.RAST.CDS.2526

15. L glutamate 1 carboxy lyase 4 aminobutanoate forming (rxn00194_c0), EC 4.1.1.15
   L-Glutamate + H+ → CO2 + GABA  (cytosol_0)
   Genes: Photobacterium_phosphoreum_S17_bc13__testmultiplegenomes.RAST.CDS.1493 or Photobacterium_phosphoreum_S17_bc13__testmultiplegenomes.RAST.CDS.767

16. S 1 pyrroline 5 carboxylate NADP plus oxidoreductase (rxn00504_c0), EC 1.5.1.12
   2 H2O + NADP + 1-Pyrroline-5-carboxylate ⇌ NADPH + L-Glutamate + H+  (cytosol_0)
   Genes: Photobacterium_phosphoreum_S17_bc13__testmultiplegenomes.RAST.CDS.3208

17. L-Asparagine amidohydrolase (rxn00342_c0), EC 3.5.1.1, 3.5.1.38
   H2O + L-Asparagine → NH3 + L-Aspartate  (cytosol_0)
   Genes: Photobacterium_phosphoreum_S17_bc13__testmultiplegenomes.RAST.CDS.1169 or Photobacterium_phosphoreum_S17_bc13__testmultiplegenomes.RAST.CDS.4195

18. L-Citrulline:L-aspartate ligase (AMP-forming) (rxn01434_c0), EC 6.3.4.5
   ATP + L-Aspartate + Citrulline → PPi + AMP + 2 H+ + L-Argininosuccinate  (cytosol_0)
   Genes: Photobacterium_phosphoreum_S17_bc13__testmultiplegenomes.RAST.CDS.1817

19. 2 Nomega L argininosuccinate arginine lyase fumarate forming (rxn00802_c0), EC 4.3.2.1
   L-Argininosuccinate ⇌ L-Arginine + Fumarate  (cytosol_0)
   Genes: Photobacterium_phosphoreum_S17_bc13__testmultiplegenomes.RAST.CDS.1816

20. L-Aspartate ammonia-lyase (rxn00347_c0), EC 3.5.1.38, 4.3.1.1
   L-Aspartate ⇌ NH3 + Fumarate  (cytosol_0)
   Genes: Photobacterium_phosphoreum_S17_bc13__testmultiplegenomes.RAST.CDS.2218

21. Carbon dioxide ammonia ligase ADP forming carbamate phosphorylating (rxn00113_c0), EC 6.3.4.16, 6.3.4.16-
   H2O + 2 ATP + CO2 + NH3 → 2 ADP + Phosphate + 3 H+ + Carbamoylphosphate  (cytosol_0)
   Genes: Photobacterium_phosphoreum_S17_bc13__testmultiplegenomes.RAST.CDS.1537